KBase model GCF_000742835.1: Streptomycin biosynthesis
Organism: Candidatus Odyssella acanthamoebae
5 reactions and 1 gene.
The model file names no subsystems; reactions are grouped by the subsystem or pathway that their identifiers have in BiGG, VMH, KEGG or MetaCyc, so a group may be only a fragment of its pathway.

1. 1D-myo-Inositol 3-phosphate phosphohydrolase, EC 3.1.3.25
   H2O + Inositol 3-phosphate => Phosphate + L-Inositol  (cytosol)
   Genes: ID47_RS04270

2. dTTP:alpha-D-glucose-1-phosphate thymidylyltransferase, EC 2.7.7.24
   Glucose-1-phosphate + TTP => PPi + dTDPglucose  (cytosol)

3. dTDPglucose 4,6-hydro-lyase, EC 4.2.1.46
   dTDPglucose => H2O + dTDP-4-oxo-6-deoxy-D-glucose  (cytosol)

4. dTDP-4-dehydro-6-deoxy-D-glucose 3,5-epimerase, EC 5.1.3.13
   dTDP-4-oxo-6-deoxy-D-glucose => dTDP-4-oxo-L-rhamnose  (cytosol)

5. dTDP-6-deoxy-L-mannose:NADP+ 4-oxidoreductase, EC 1.1.1.133
   NADPH + H+ + dTDP-4-oxo-L-rhamnose => NADP + dTDP-rhamnose  (cytosol)